Lipid metabolism > fatty acid biosynthesis > acetyl-CoA carboxylation > monomeric acetyl-CoA carboxylase
Quercus lobata, MapMan bin assignment (PLAZA 5.0)

Identifier: 5.1.3.1
Parent bin: Lipid metabolism > fatty acid biosynthesis > acetyl-CoA carboxylation

Genes assigned to this bin (1):
- LOC115971341 (acetyl-CoA carboxylase 1-like)
